Exchange and demand reactions in Paenibacillus pabuli NBRC 13638
Subsystem of EMBL GEMs Paenibacillus pabuli NBRC 13638, a genome-scale metabolic model of Paenibacillus pabuli NBRC 13638. It holds 210 reactions.

Boundary reactions, extracellular space, both ways: D-Glucose; H2O; 2',3'-Cyclic AMP; 2',3'-Cyclic CMP; 2',3'-Cyclic GMP; 2',3'-Cyclic UMP; H+; 2 Hydroxymethyl phenol; 2-Phosphoglycolate; 3,4-Dihydroxybenzoate; L-Leucine; 3'-AMP; 3'-cmp; 3'-GMP; 3-Methylbutanoic acid; 3-Oxoadipate; 3'-UMP; 4-Hydroxybenzaldehyde; L-Alanine; Chloride; Dextrin; L-Arabinose; Alpha-L-Arabinan (3 subunits); L Arabinitol; 4-Aminobutanoate; Acetaldehyde; N-Acetyl-D-glucosamine; Acetate; Choline; Phosphate; Ammonium; Adenine; D-Alanyl-D-alanine; D-Alanine; L-Glutamine; Glycine; L-Serine; L-Threonine; L-Arginine; Cys-Gly; Maltose; Maltotriose; N-Acetyl-D-glucosamine(anhydrous)N-Acetylmuramic acid; D Arabinose; Fe3+; Arbutin; L-Lysine; L-Ascorbate; L-Phenylalanine; Potassium; L-Proline; Beta-Alanine; Cellobiose; Methanol; Alpha Methyl D glucoside; Beta Methylglucoside; Butanol; Butanesulfonate; Butanesulfonate; Butyrate (n-C4:0); Benzaldehyde; Benzoate; Calcium; 1,5-Diaminopentane; Cellulose (n=4 repeating units); Choline sulfate; Citrate; Magnesium; Mn2+; Co2+; Zinc; Formate; Oxalate; CO2; L-Carnitine; Cytosine; Cu2+; O2; L-Glutamate; Cytidine; Deoxycytidine; 2-Dehydro-3-deoxy-D-gluconate; Dimethyl sulfide; Dimethyl sulfoxide; Deoxyribose; D-Serine; Celluose (n=500 repeating units, beta-1,4 glc); D-Galacturonate; Ethanolamine; Ethanesulfonate; Ethanesulfonate; Ethanol; H2; Fe2+; D-Fructose; L-Fucose; Sn-Glycero-3-phosphoethanolamine; D-Galactose; Galactitol; D-Glucosamine; Reduced glutathione; D Gluconate; D-Glucarate; D-Glucuronate; Beta-1,3/1,4-glucan (Barley, n=1500, Glc beta1->3,4 Glc); Beta-1,3/1,4-glucan (Barley, n=6, Glc beta1->3,4 Glc); Beta-1,3/1,4-glucan (Barley, n=4, Glc beta1->3,4 Glc); Glycerol 3-phosphate; Glycine betaine; Glycerol; Guanosine; Oxidized glutathione; Hydrogen peroxide; Guanine; Hydrogen sulfide; 3-hydroxycinnamic acid; Hexanesulfonate; L-Histidine; 4-Hydroxyphenylacetate; 3-(3-hydroxy-phenyl)propionate; Hydroquinone; Hypoxanthine; Hexanoate (n-C6:0); Taurine; Isobutyrate; Indole 3 acetaldehyde; L-Isoleucine; Isethionic acid; Isethionate; Alpha L Arabinan; Lactose; L-Lactate; Laminaribiose; Laminarin (n=30 repeat units, beta -1,3 glc); Maltoheptaose; D-Mannose; Mannotetraose; Two linked disacharide pentapeptide murein units (uncrosslinked, middle of chain); Two disacharide linked murein units, pentapeptide crosslinked tetrapeptide (A2pm->D-ala) (middle of chain); Two disacharide linked murein units, pentapeptide corsslinked tripeptide (A2pm->A2pm) (middle of chain); Three linked disacharide pentapeptide murein units (uncrosslinked, middle of chain); Three disacharide linked murein units (pentapeptide crosslinked tetrapeptide (A2pm->D-ala) tetrapeptide corsslinked tetrapeptide (A2pm->D-ala)) (middle of chain); Two disacharide linked murein units, tetrapeptide corsslinked tetrapeptide (A2pm->D-ala) (middle of chain); Three disacharide linked murein units (tetrapeptide crosslinked tetrapeptide (A2pm->D-ala) & tetrapeptide corsslinked tetrapeptide (A2pm->D-ala)) (middle of chain); Two linked disacharide pentapeptide and tetrapeptide murein units (uncrosslinked, middle of chain); Two linked disacharide tetrapeptide murein units (uncrosslinked, middle of chain); Two linked disacharide tetrapeptide and tripeptide murein units (uncrosslinked, middle of chain); Two linked disacharide pentapeptide and tripeptide murein units (uncrosslinked, middle of chain); Melibiose; L-Methionine.
Boundary reactions, extracellular space, both ways: L Methionine S oxide; S-Methyl-L-methionine; D-Mannitol; Molybdate; Undecaprenyl-diphospho-N-acetylmuramoyl-(N-acetylglucosamine)-L-ala-D-glu-meso-2,6-diaminopimeloyl-D-ala-D-ala; Undecaprenyl diphosphate; Methanesulfonate; Nitrous oxide; Nitrogen; Nitrite; UMP; Nitrate; Nitric oxide; Uridine; Undecaprenyl diphosphate galactose-rhamnose-mannose-abequose-acetyl; Phenylacetic acid; Phthiocerol dimycocerosate A (Mtb); Propionate (n-C3:0); Putrescine; Pullulan (n=1200 repeat units, alpha-1,4 and alph-1,6 bounds); Pyruvate; Sulfate; Urate; L-Tryptophan; L-Tyrosine; L-Valine; Raffinose; Ribitol; Spermidine; D-Ribose; L-Rhamnose; Salmochelin-S4; Salicin; D-Sorbitol; Sulfite; Sulfur; Sucrose; Sulfoacetate; Sulfoacetate; Thiamin; Thymidine; Toluene; Trehalose; Thiosulfate; Uracil; Xanthine; Xylan (12 backbone units, 3 glcur side chain); Xylan (4 backbone units, 1 glcur side chain); Xylan (8 backbone units, 2 glcur side chain); Xylotriose; D-Xylose; Xylobiose.
Boundary reactions, cytosol, leaves the system: P-Cresol; 4-Hydroxy-benzyl alcohol; 5'-deoxyribose; Aminoacetaldehyde; Bis-molybdopterin guanine dinucleotide; Heme O; Lipoate (protein bound); Siroheme.